Nitrogen metabolism in Chryseobacterium bernardetii
Subsystem of 1241978.5 (emmamglass/ProbioticsAndWomensHealth), a genome-scale metabolic model of Chryseobacterium bernardetii. It holds 6 reactions and 9 genes.
The model file names no subsystems; reactions are grouped by the subsystem or pathway that their identifiers have in BiGG, VMH, KEGG or MetaCyc, so a group may be only a fragment of its pathway.
The model names genes by KEGG entries, such as cben:EG339_10600. These are probably homologs, not this organism's own genes.

1. ethylnitronate:oxygen 2-oxidoreductase (nitrite-forming), EC 1.13.12.16
   Ethylnitronate + FMNH2 + O2 + H+ <-> FMN + Nitrite + H2O + Acetaldehyde  (cytosol)
   Genes: cben:EG339_10600

2. Nitrite Reductase (No-Forming), EC 1.7.2.1
   H+ + Nitrite + Cytochrome c2+ <-> NO + H2O + Cytochrome c3+  (cytosol)
   Genes: rgl:CS053_16995 or cben:EG339_15515

3. Nitric-Oxide:Oxidized Azurin Oxidoreductase, EC 1.7.2.1
   Oxidized azurin + H2O + NO <-> Reduced azurin + H+ + Nitrite  (cytosol)
   Genes: rgl:CS053_16995 or cben:EG339_15515

4. ammonium-hydroxide:NADP+ oxidoreductase, EC 1.7.1.4
   3 NADH + 4 H+ + Nitrite -> NH4OH + H2O + 3 NAD  (cytosol)
   Genes: tma:TM0754

5. ATP:carbamate phosphotransferase, EC 2.7.2.2
   Carbamate + ATP <-> ADP + Carbamoylphosphate  (cytosol)
   Genes: haxi:HAALTHF_04080n or cben:EG339_14945 or cben:EG339_14955

6. reduced ferredoxin:dinitrogen oxidoreductase (ATP-hydrolysing), EC 1.18.6.1
   N2 + 16 H2O + 16 ATP + 8 Reducedferredoxin <-> 16 ADP + 16 Phosphate + 2 NH3 + 6 H+ + 8 Oxidizedferredoxin + H2  (cytosol)
   Genes: mka:MK1416 or mmx:MmarC6_0803